Organism: Populus trichocarpa
Source: MapMan bin assignment (PLAZA 5.0)

Genes assigned to this bin (1):
- LOC7475907 (protein pleiotropic regulatory locus 1)

MapMan bin: RNA processing > pre-mRNA splicing > spliceosome-associated non-snRNP MOS4-associated complex (MAC) > core components > component PRL1/MAC2
Identifier: 16.2.5.1.3
Parent bin: RNA processing > pre-mRNA splicing > spliceosome-associated non-snRNP MOS4-associated complex (MAC) > core components
